Organism: Capronia epimyces CBS 606.96. Proteins placed by automatic annotation (unreviewed entries).

Other members. Genes: A1O3_00937 (W9YHP8)

Pathway: L-alanine degradation via transaminase pathway (amino-acid degradation) in Capronia epimyces CBS 606.96.
